# Protein translocation > mitochondrion > inner mitochondrion membrane TIM22 insertion system > component Tim13

Organism: Eucalyptus grandis
Source: MapMan bin assignment (PLAZA 5.0)

Genes assigned to this bin (1):
- Eucgr.L00349

Identifier: 23.2.4.5
Parent bin: Protein translocation > mitochondrion > inner mitochondrion membrane TIM22 insertion system
